Organism: Pseudomonas mangrovi. Proteins placed by automatic annotation (unreviewed entries).

Member: ethanolamine ammonia-lyase (EC 4.3.1.7). Genes: eutB (DBO85_02215, A0A2T5PFG4), eutC (DBO85_02220, A0A2T5PFH5)
  ethanolamine = acetaldehyde + NH4(+) [RHEA:15313]

Pathway: ethanolamine degradation (amine and polyamine degradation) in Pseudomonas mangrovi.
